Organism: Rathayibacter caricis DSM 15933. Proteins placed by automatic annotation (unreviewed entries).

Member: molybdopterin molybdotransferase (EC 2.10.1.1). Genes: C1I63_13130 (A0A2T4UVY0), C1I63_17675 (A0A2T4UY99)
  adenylyl-molybdopterin + molybdate = Mo-molybdopterin + AMP + H(+) [RHEA:35047]
Member: GTP 3',8-cyclase (EC 4.1.99.22). Genes: moaA (C1I63_13135, A0A2T4UVY7)
  GTP + AH2 + S-adenosyl-L-methionine = (8S)-3',8-cyclo-7,8-dihydroguanosine 5'-triphosphate + 5'-deoxyadenosine + L-methionine + A + H(+) [RHEA:49576]
Member: cyclic pyranopterin monophosphate synthase (EC 4.6.1.17). Genes: moaC (C1I63_13125, A0A2T4UVY1)
  (8S)-3',8-cyclo-7,8-dihydroguanosine 5'-triphosphate = cyclic pyranopterin phosphate + diphosphate [RHEA:49580]
Other members. Genes: C1I63_13120 (A0A2T4UZ31)

Pathway: molybdopterin biosynthesis (cofactor biosynthesis) in Rathayibacter caricis DSM 15933.
